One subsystem of AGORA2 Rahnella aquatilis CIP 78 65 ATCC 33071, a genome-scale metabolic model of Rahnella aquatilis CIP 78 65 ATCC 33071, version 2.01: 13 reactions and 18 genes.

1. (R)-3-Hydroxybutanoyl-CoA:NADP+ oxidoreductase
   (R)-3-hydroxybutanoyl-CoA(4-) + NADP+ <-> Acetoacetyl-CoA + H+ + NADPH  (cytosol)
   Genes: RAHAQ2_RS09400
   MetaNetX MNXR11014

2. Formate Dehydrogenase, EC 1.2.1.2
   Formate + NAD+ -> CO2 + NADH  (cytosol)
   Genes: RAHAQ2_RS11365 or RAHAQ2_RS24385 or RAHAQ2_RS00240 or RAHAQ2_RS00250 or RAHAQ2_RS00245 or RAHAQ2_RS00235
   Rhea 15988; KEGG R00519; MetaNetX MNXR99475

3. Glycolaldehyde dehydrogenase, EC 1.2.1.21
   glycolaldehyde + H2O + NAD+ <-> glycolate + 2 H+ + NADH  (cytosol)
   Genes: RAHAQ2_RS22865
   MetaNetX MNXR2565

4. Glyoxylate synthase, reversible, EC 2.3.3.9
   CoA + H+ + L-malate <-> Acetyl-CoA + glyoxylate + H2O  (cytosol)
   Genes: RAHAQ2_RS20305
   MetaNetX MNXR3388

5. glyoxalate carboligase, EC 4.1.1.47
   2 glyoxylate + H+ -> 2-Hydroxy-3-oxopropanoate + CO2  (cytosol)
   Genes: RAHAQ2_RS01495
   MetaNetX MNXR2736

6. hydroxypyruvate isomerase, EC 5.3.1.22
   3-hydroxypyruvate <-> 2-Hydroxy-3-oxopropanoate  (cytosol)
   Genes: RAHAQ2_RS01500
   MetaNetX MNXR3014

7. tartronate semialdehyde reductase irreversible
   2-Hydroxy-3-oxopropanoate + H+ + NADH -> D-glycerate + NAD+  (cytosol)
   Genes: RAHAQ2_RS01505 or RAHAQ2_RS03250

8. tartronate semialdehyde reductase, NADP, EC 1.1.1.60
   2-Hydroxy-3-oxopropanoate + H+ + NADPH <-> D-glycerate + NADP+  (cytosol)
   Genes: RAHAQ2_RS01505 or RAHAQ2_RS03250
   MetaNetX MNXR6034

9. Glyoxylate Oxidase
   glyoxylate + H2O + NAD+ -> 2 H+ + NADH + oxalate(2-)  (cytosol)
   Genes: RAHAQ2_RS00265 or RAHAQ2_RS13200
   MetaNetX MNXR100304

10. Glycolate dehydrogenase (NAD), EC 1.1.1.26
   glyoxylate + H+ + NADH -> glycolate + NAD+  (cytosol)
   Genes: (RAHAQ2_RS00065 or RAHAQ2_RS08550) and (RAHAQ2_RS00065 or RAHAQ2_RS08550)
   MetaNetX MNXR2759

11. Glycolate Dehydrogenase (NADP), EC 1.1.1.79
   glyoxylate + H+ + NADPH -> glycolate + NADP+  (cytosol)
   Genes: (RAHAQ2_RS00065 or RAHAQ2_RS08550) and (RAHAQ2_RS00065 or RAHAQ2_RS08550)
   Rhea 10995; KEGG R00465; MetaNetX MNXR100332

12. lacaldehyde reductase (S-propane-1,2-diol forming), EC 1.1.1.77
   H+ + (S)-lactaldehyde + NADH <-> (S)-propane-1,2-diol + NAD+  (cytosol)
   Rhea 15936; KEGG R02258; MetaNetX MNXR95714

13. Phosphoglycolate Phosphatase, EC 3.1.3.18
   2-phosphonatoglycolate(3-) + H2O -> glycolate + phosphate  (cytosol)
   Genes: RAHAQ2_RS01400
   MetaNetX MNXR4193

Subsystem: Glyoxylate and dicarboxylate metabolism